# Glutathione metabolism - Polypterus senegalus (gray bichir)
KEGG pathway psex00480
Organism: Polypterus senegalus (gray bichir) (Eukaryotes > Animals > Fishes > other Actinopterygii)
Derived from the reference map by orthology, which does not show that the pathway is active here.
Class: Metabolism > Metabolism of other amino acids

## Glutathione biosynthesis, glutamate => glutathione (module M00118, complete in this genome)
1) L-Glutamate => gamma-L-Glutamyl-L-cysteine. ATP + L-Glutamate + L-Cysteine <=> ADP + Orthophosphate + gamma-L-Glutamyl-L-cysteine (R00894, EC 6.3.2.2). Catalysed by glutamate---cysteine ligase catalytic subunit: gclc (120516265); glutamate---cysteine ligase regulatory subunit: gclm (120537981).
2) gamma-L-Glutamyl-L-cysteine => Glutathione. ATP + gamma-L-Glutamyl-L-cysteine + Glycine <=> ADP + Orthophosphate + Glutathione (R00497, EC 6.3.2.3). Catalysed by glutathione synthase: 120514318, gss (120514535).

## Further reactions
gamma-L-Glutamyl-L-cysteine => L-Cysteine + 5-Oxoproline. gamma-L-Glutamyl-L-cysteine <=> 5-Oxoproline + L-Cysteine (R02743, EC 4.3.2.9). Catalysed by gamma-glutamylcyclotransferase: ggcta (120515451).
5-Oxoproline => L-Glutamate. ATP + 5-Oxoproline + 2 H2O <=> ADP + Orthophosphate + L-Glutamate (R00251, EC 3.5.2.9). Catalysed by 5-oxoprolinase (ATP-hydrolysing): oplah (120529732).
NADPH + Glutathione disulfide => NADP+ + Glutathione. 2 Glutathione + NADP+ <=> Glutathione disulfide + NADPH + H+ (R00115, EC 1.8.1.7). Catalysed by glutathione reductase (NADPH): gsr (120532341).
Glutathione => Glutathione disulfide. Hydrogen peroxide + 2 Glutathione <=> Glutathione disulfide + 2 H2O (R00274, EC 1.11.1.9). Catalysed by glutathione peroxidase: gpx2 (120518386), gpx8 (120527194).
Glutathione => Cys-Gly + L-Glutamate. Glutathione + H2O <=> Cys-Gly + L-Glutamate (R00494, EC 3.4.19.13). Catalysed by gamma-glutamyltranspeptidase / glutathione hydrolase: 120514404; gamma-glutamyltranspeptidase / glutathione hydrolase / leukotriene-C4 hydrolase: 120540807, ggt1a (120540812).
Cys-Gly => Glycine + L-Cysteine. Cys-Gly + H2O <=> L-Cysteine + Glycine (R00899, EC 3.4.11.1, 3.4.11.2). Catalysed by leucyl aminopeptidase: zgc:152830 (120538838); aminopeptidase N: 120540506, 120541392, 120541449; cytosol aminopeptidase: lap3 (120527754).
Glutathione + L-Amino acid => (5-L-Glutamyl)-L-amino acid + Cys-Gly. Glutathione + L-Amino acid <=> Cys-Gly + (5-L-Glutamyl)-L-amino acid (R01262, EC 2.3.2.2). Catalysed by gamma-glutamyltranspeptidase / glutathione hydrolase: 120514404; gamma-glutamyltranspeptidase / glutathione hydrolase / leukotriene-C4 hydrolase: 120540807, ggt1a.
(5-L-Glutamyl)-L-amino acid <=> 5-Oxoproline + L-Amino acid (R03749, EC 4.3.2.9). Catalysed by gamma-glutamylcyclotransferase: ggcta.
Glutathione => Glutathione disulfide. Insulin + 2 Glutathione <=> Reduced insulin + Glutathione disulfide (R02824, EC 1.8.4.2). Catalysed by protein-disulfide reductase (glutathione): txndc12 (120514706).
Glutathione => Glutathione disulfide. Lipid hydroperoxide + 2 Glutathione <=> Lipid + Glutathione disulfide + 2 H2O (R03167, EC 1.11.1.12). Catalysed by phospholipid-hydroperoxide glutathione peroxidase: 120537631.
RX + Glutathione => R-S-Glutathione. RX + Glutathione <=> Halide + R-S-Glutathione (R03522, EC 2.5.1.18). Catalysed by glutathione S-transferase: gsto2 (120514234), mgst3a (120514253), gstr (120515764), gsta.1 (120517023), mgst3b (120517667), 120525900, mgst2 (120527811), 120537658, mgst1.1 (120539403), gstt2 (120539990), 120540932, 120541258; prostaglandin-H2 D-isomerase / glutathione transferase: 120527556; glutathione S-transferase P: 120532343; glutathione transferase: lancl1 (120530709).
R-S-Glutathione => R-S-Cysteinylglycine + L-Glutamate. R-S-Glutathione + H2O <=> R-S-Cysteinylglycine + L-Glutamate (R03916, EC 2.3.2.2). Catalysed by gamma-glutamyltranspeptidase / glutathione hydrolase: 120514404; gamma-glutamyltranspeptidase / glutathione hydrolase / leukotriene-C4 hydrolase: 120540807, ggt1a.
R-S-Cysteinylglycine => S-Substituted L-cysteine + Glycine. R-S-Cysteinylglycine + H2O <=> S-Substituted L-cysteine + Glycine (R04951, EC 3.4.11.1, 3.4.11.2). Catalysed by leucyl aminopeptidase: zgc:152830; aminopeptidase N: 120540506, 120541392, 120541449; cytosol aminopeptidase: lap3.
S-Substituted L-cysteine + Acetyl-CoA => S-Substituted N-acetyl-L-cysteine. Acetyl-CoA + S-Substituted L-cysteine <=> CoA + S-Substituted N-acetyl-L-cysteine (R04950, EC 2.3.1.80). Catalysed by N-acetyltransferase 8: nat8 (120527924), 120528651.
Glutathione => Glutathione disulfide. Protein dithiol + Glutathione disulfide <=> Protein disulfide + 2 Glutathione (R03915, EC 1.8.4.2). Catalysed by protein-disulfide reductase (glutathione): txndc12.
Glutathione <=> Cys-Gly + 5-Oxoproline (R11861, EC 4.3.2.7). Catalysed by glutathione-specific gamma-glutamylcyclotransferase: chac2 (120516838), chac1 (120518922).
Glutathione => Glutathione disulfide. 2 Glutathione + ROOH <=> Glutathione disulfide + H2O + ROH (R12578, EC 1.11.1.27). Catalysed by peroxiredoxin 6: prdx6 (120515262).
Spermidine => Spermine. S-Adenosylmethioninamine + Spermidine <=> 5'-Methylthioadenosine + Spermine (R02869, EC 2.5.1.22). Catalysed by spermine synthase: sms (120523883).
Tryparedoxin => Tryparedoxin disulfide. 2'-Deoxyribonucleoside diphosphate + Tryparedoxin disulfide + H2O <=> Ribonucleoside diphosphate + Tryparedoxin (R08363, EC 1.17.4.1). Catalysed by ribonucleoside-diphosphate reductase subunit M1: rrm1 (120523951); ribonucleoside-diphosphate reductase subunit M2: 120517860, 120526045, 120536949.
Trypanothione => Trypanothione disulfide. 2'-Deoxyribonucleoside diphosphate + Trypanothione disulfide + H2O <=> Ribonucleoside diphosphate + Trypanothione (R08364, EC 1.17.4.1). Catalysed by ribonucleoside-diphosphate reductase subunit M1: rrm1; ribonucleoside-diphosphate reductase subunit M2: 120517860, 120526045, 120536949.
NADP+ => NADPH. Isocitrate + NADP+ <=> 2-Oxoglutarate + CO2 + NADPH + H+ (R00267, EC 1.1.1.42). Catalysed by isocitrate dehydrogenase: idh1 (120530748), idh2 (120541577).
NADP+ => NADPH. 6-Phospho-D-gluconate + NADP+ <=> D-Ribulose 5-phosphate + CO2 + NADPH + H+ (R01528, EC 1.1.1.44). Catalysed by 6-phosphogluconate dehydrogenase: pgd (120530884).
NADP+ => NADPH. beta-D-Glucose 6-phosphate + NADP+ <=> D-Glucono-1,5-lactone 6-phosphate + NADPH + H+ (R02736, EC 1.1.1.363, 1.1.1.49). Catalysed by glucose-6-phosphate 1-dehydrogenase: g6pd (120542008).
L-Ornithine => Putrescine. L-Ornithine <=> Putrescine + CO2 (R00670, EC 4.1.1.17). Catalysed by ornithine decarboxylase: odc1 (120526047).
Putrescine => Spermidine. S-Adenosylmethioninamine + Putrescine <=> 5'-Methylthioadenosine + Spermidine (R01920, EC 2.5.1.16). Catalysed by spermidine synthase: srm (120530984).
Cadaverine => Aminopropylcadaverine. S-Adenosylmethioninamine + Cadaverine <=> 5'-Methylthioadenosine + Aminopropylcadaverine (R08359, EC 2.5.1.16). Catalysed by spermidine synthase: srm.

## Modules complete in this genome
Glutathione biosynthesis, glutamate => glutathione (M00118)
